Glyoxylate cycle in Manihot esculenta

Class: Carbohydrate metabolism. Proteins placed by automatic annotation (unreviewed entries).

Sub-pathway: (S)-malate from isocitrate
Step 1 of 2: isocitrate lyase (EC 4.1.3.1). Genes: MANES_13G072200v8 (A0A2C9UPF4), MANES_12G076000v8 (A0A2C9UUM4)
  D-threo-isocitrate = glyoxylate + succinate [RHEA:13245]
